# Smg8
Organism: Mus musculus (translated from human by orthology)
Identifier: Q8VE18
Protein name: Nonsense-mediated mRNA decay factor SMG8

Regulation collected from pathway and interaction resources:
Binding partners, no direction known: Smg1 [HINT, InnateDB; PMID 19417104, 20371770, 20817927, 31729466, 31792449, 32469312, 34698635]; Smg9 [HINT, IntAct; PMID 19417104, 20817927, 26496610, 31729466, 31792449, 32469312, 34698635]